# Isoflavonoid biosynthesis - Andrographis paniculata
KEGG pathway apan00943
Organism: Andrographis paniculata (Eukaryotes > Plants > Eudicots > Acanthus family)
The steps and any description are KEGG's general ones. This genome's genes are matched to them by orthology.
Class: Metabolism > Biosynthesis of other secondary metabolites

[Reactions]
Formononetin => 2'-Hydroxyformononetin. Formononetin + [Reduced NADPH---hemoprotein reductase] + Oxygen <=> 2'-Hydroxyformononetin + [Oxidized NADPH---hemoprotein reductase] + H2O (R06560, EC 1.14.14.89, 1.14.14.90). Catalysed by isoflavone/4'-methoxyisoflavone 2'-hydroxylase: 127248449, 127248896, 127266512.
Daidzein => 2'-Hydroxydaidzein. Daidzein + [Reduced NADPH---hemoprotein reductase] + Oxygen <=> 2'-Hydroxydaidzein + [Oxidized NADPH---hemoprotein reductase] + H2O (R06606, EC 1.14.14.90). Catalysed by isoflavone/4'-methoxyisoflavone 2'-hydroxylase: 127248449, 127248896, 127266512.
Pseudobaptigenin => 2',7-Dihydroxy-4',5'-methylenedioxyisoflavone. Pseudobaptigenin + [Reduced NADPH---hemoprotein reductase] + Oxygen <=> 2',7-Dihydroxy-4',5'-methylenedioxyisoflavone + [Oxidized NADPH---hemoprotein reductase] + H2O (R07746, EC 1.14.14.90). Catalysed by isoflavone/4'-methoxyisoflavone 2'-hydroxylase: 127248449, 127248896, 127266512.
Liquiritigenin => 7,4'-Dihydroxyflavone. Liquiritigenin + [Reduced NADPH---hemoprotein reductase] + Oxygen <=> 7,4'-Dihydroxyflavone + [Oxidized NADPH---hemoprotein reductase] + 2 H2O (R12277, EC 1.14.19.76). Catalysed by flavone synthase II: 127253820, 127253839.
Naringenin => Apigenin. Naringenin + [Reduced NADPH---hemoprotein reductase] + Oxygen <=> Apigenin + [Oxidized NADPH---hemoprotein reductase] + 2 H2O (R12278, EC 1.14.19.76). Catalysed by flavone synthase II: 127253820, 127253839.
Biochanin A => 2'-Hydroxybiochanin A. Biochanin A + [Reduced NADPH---hemoprotein reductase] + Oxygen <=> 2'-Hydroxybiochanin A + [Oxidized NADPH---hemoprotein reductase] + H2O (R06561, EC 1.14.14.90). Catalysed by isoflavone/4'-methoxyisoflavone 2'-hydroxylase: 127248449, 127248896, 127266512.
Genistein => 2'-Hydroxygenistein. Genistein + [Reduced NADPH---hemoprotein reductase] + Oxygen <=> 2'-Hydroxygenistein + [Oxidized NADPH---hemoprotein reductase] + H2O (R06607, EC 1.14.14.90). Catalysed by isoflavone/4'-methoxyisoflavone 2'-hydroxylase: 127248449, 127248896, 127266512.
